Protoheme biosynthesis in Melghiribacillus thermohalophilus

Class: Porphyrin-containing compound metabolism. Proteins placed by automatic annotation (unreviewed entries).

Member: coproporphyrinogen III oxidase (coproporphyrin-forming) (EC 1.3.3.15). Genes: EDD68_10696 (A0A4R3N6D7)
  coproporphyrinogen III + 3 O2 = coproporphyrin III + 3 H2O2 [RHEA:43436]
Member: coproporphyrin ferrochelatase (EC 4.99.1.9). Genes: cpfC (EDD68_11848, A0A4R3MSV2), cpfC (EDD68_10695, A0A4R3N3Z5)
  Fe-coproporphyrin III + 2 H(+) = coproporphyrin III + Fe(2+) [RHEA:49572]
